Organism: Lotus japonicus
Source: MapMan bin assignment (MapMan store resource 543)

Genes assigned to this bin (6):
lotjagi2g1v0424200, lotjagi3g1v0206300, lotjagi2g1v0419800, lotjagi4g1v0346700, lotjagi2g1v0424300, lotjagi5g1v0217200

MapMan bin: Cytoskeleton organisation > endoplasmic reticulum-cytoskeleton-plasma membrane interface > contact site protein (VAP27)
Identifier: 20.7.5
Parent bin: Cytoskeleton organisation > endoplasmic reticulum-cytoskeleton-plasma membrane interface
